EMBL GEMs Chryseobacterium formosense LMG 24722: Folate Metabolism
Organism: Chryseobacterium formosense LMG 24722
10 reactions and 8 genes.
The model file names no subsystems; reactions are grouped by the subsystem or pathway that their identifiers have in BiGG, VMH, KEGG or MetaCyc, so a group may be only a fragment of its pathway.

1. Alkaline phosphatase  Dihydroneopterin (AKP1), EC 3.1.3.1
   2-Amino-4-hydroxy-6-(erythro-1,2,3-trihydroxypropyl)dihydropteridine triphosphate + 3 H2O -> Dihydroneopterin + 2 H+ + 3 Phosphate  (cytosol)
   Genes: WP_034673801.1

2. Dihydrofolate reductase (DHFOR2)
   7,8-Dihydrofolate + Nicotinamide adenine dinucleotide phosphate <-> Nicotinamide adenine dinucleotide phosphate - reduced + Folate  (cytosol)
   Genes: WP_034678185.1

3. Formate-tetrahydrofolate ligase (FTHFLi), EC 6.3.4.3
   ATP + Formate + 5,6,7,8-Tetrahydrofolate -> 10-Formyltetrahydrofolate + ADP + Phosphate  (cytosol)
   Genes: WP_034677661.1

4. Methenyltetrahydrofolate cyclohydrolase (MTHFC), EC 3.5.4.9
   H2O + 5,10-Methenyltetrahydrofolate <-> 10-Formyltetrahydrofolate + H+  (cytosol)
   Genes: WP_034677661.1

5. Glycolaldehyde dehydrogenase (GCALDD), EC 1.2.1.21
   Glycolaldehyde + H2O + Nicotinamide adenine dinucleotide -> Glycolate + 2 H+ + Nicotinamide adenine dinucleotide - reduced  (cytosol)
   Genes: WP_034677311.1

6. 2-amino-4-hydroxy-6-hydroxymethyldihydropteridine diphosphokinase (HPPK)
   ATP + 2 Amino 4 hydroxy 6 hydroxymethyl 7 8 dihydropteridine -> AMP + H+ + 2 Amino 4 hydroxy 6 hydroxymethyl 7 8 dihydropteridine diphosphate  (cytosol)
   Genes: WP_034673105.1

7. Dihydropteroate synthase (FOLD3), EC 2.5.1.15
   4-Aminobenzoate + 2 Amino 4 hydroxy 6 hydroxymethyl 7 8 dihydropteridine diphosphate -> Dihydropteroate + Diphosphate  (cytosol)
   Genes: WP_081874583.1

8. Methylenetetrahydrofolate dehydrogenase (NADP) (MTHFD), EC 1.5.1.5
   5,10-Methylenetetrahydrofolate + Nicotinamide adenine dinucleotide phosphate <-> 5,10-Methenyltetrahydrofolate + Nicotinamide adenine dinucleotide phosphate - reduced  (cytosol)
   Genes: WP_034677661.1

9. Tetrahydrofolate aminomethyltransferase (THFAT), EC 2.1.2.10
   H2O + 5,10-Methenyltetrahydrofolate -> 5-Formyltetrahydrofolate + H+  (cytosol)
   Genes: WP_034674491.1

10. Aminomethyltransferase (FOMETRi), EC 2.1.2.10
   5-Formyltetrahydrofolate + H+ -> H2O + 5,10-Methenyltetrahydrofolate  (cytosol)
   Genes: WP_081874574.1

Genes: WP_034673801.1, WP_034678185.1, WP_081874583.1, WP_081874574.1, WP_034677661.1, WP_034677311.1, WP_034673105.1, WP_034674491.1